A KEGG organism pathway
Organism: Felis catus (domestic cat) (Eukaryotes > Animals > Mammals > Carnivora)
Derived from the reference map by orthology, which does not show that the pathway is active here.

## Genes
* IDE (101093646): insulin-degrading enzyme isoform X4 [K01408; EC 3.4.24.56]
* TNFRSF14 (101089877): tumor necrosis factor receptor superfamily member 14 isoform X1 [K05152]
* NECTIN1 (101098252): nectin-1 isoform X2 [K06081]
* ITGA5 (101093870): integrin alpha-5 [K06484]
* ITGB3 (101092159): integrin beta-3 isoform X2 [K06493]
* NECTIN2 (101087027): nectin-2 isoform X1 [K06531]
* IGF2R (100500935): cation-independent mannose-6-phosphate receptor [K06564]
* PILRA (102902076): paired immunoglobulin-like type 2 receptor [K15411]
* 111558250: paired immunoglobulin-like type 2 receptor [K15411]

Name of this pathway: Virion - Herpesvirus - Felis catus (domestic cat)
KEGG pathway fca03266
Class: Genetic Information Processing > Information processing in viruses
